A KEGG organism pathway
Organism: Chlamydia buteonis (Prokaryotes > Bacteria > Chlamydiota > Chlamydia)
Projected from a reference pathway through KEGG orthologs, so not all of it need apply to this organism.

Reactions
* L-Tyrosine => L-Tyrosyl-tRNA(Tyr). ATP + L-Tyrosine + tRNA(Tyr) <=> AMP + Diphosphate + L-Tyrosyl-tRNA(Tyr) (R02918, EC 6.1.1.1). Catalysed by tyrosyl-tRNA synthetase: HBN95_03350.
* L-Alanine => L-Alanyl-tRNA. ATP + L-Alanine + tRNA(Ala) <=> AMP + Diphosphate + L-Alanyl-tRNA (R03038, EC 6.1.1.7). Catalysed by alanyl-tRNA synthetase: alaS (HBN95_01190).
* L-Arginine => L-Arginyl-tRNA(Arg). ATP + L-Arginine + tRNA(Arg) <=> AMP + Diphosphate + L-Arginyl-tRNA(Arg) (R03646, EC 6.1.1.19). Catalysed by arginyl-tRNA synthetase: argS (HBN95_04625).
* L-Asparaginyl-tRNA(Asn) => L-Aspartyl-tRNA(Asn). L-Asparaginyl-tRNA(Asn) + L-Glutamate + Orthophosphate + ADP <=> L-Aspartyl-tRNA(Asn) + L-Glutamine + ATP + H2O (R04212, EC 6.3.5.6). Catalysed by aspartyl-tRNA(Asn)/glutamyl-tRNA(Gln) amidotransferase subunit A: gatA (HBN95_04035); aspartyl-tRNA(Asn)/glutamyl-tRNA(Gln) amidotransferase subunit B: gatB (HBN95_04030); aspartyl-tRNA(Asn)/glutamyl-tRNA(Gln) amidotransferase subunit C: gatC (HBN95_04040).
* L-Cysteine => L-Cysteinyl-tRNA(Cys). ATP + L-Cysteine + tRNA(Cys) <=> AMP + Diphosphate + L-Cysteinyl-tRNA(Cys) (R03650, EC 6.1.1.16). Catalysed by cysteinyl-tRNA synthetase: HBN95_01370.
* Glutaminyl-tRNA => L-Glutamyl-tRNA(Gln). Glutaminyl-tRNA + L-Glutamate + Orthophosphate + ADP <=> L-Glutamyl-tRNA(Gln) + L-Glutamine + ATP + H2O (R03905, EC 6.3.5.7). Catalysed by aspartyl-tRNA(Asn)/glutamyl-tRNA(Gln) amidotransferase subunit A: gatA; aspartyl-tRNA(Asn)/glutamyl-tRNA(Gln) amidotransferase subunit B: gatB; aspartyl-tRNA(Asn)/glutamyl-tRNA(Gln) amidotransferase subunit C: gatC.
* Glycine => Glycyl-tRNA(Gly). ATP + Glycine + tRNA(Gly) <=> AMP + Diphosphate + Glycyl-tRNA(Gly) (R03654, EC 6.1.1.14). Catalysed by glycyl-tRNA synthetase: HBN95_01445.
* L-Histidine => L-Histidyl-tRNA(His). ATP + L-Histidine + tRNA(His) <=> AMP + Diphosphate + L-Histidyl-tRNA(His) (R03655, EC 6.1.1.21). Catalysed by histidyl-tRNA synthetase: HBN95_00060.
* L-Isoleucine => L-Isoleucyl-tRNA(Ile). ATP + L-Isoleucine + tRNA(Ile) <=> AMP + Diphosphate + L-Isoleucyl-tRNA(Ile) (R03656, EC 6.1.1.5). Catalysed by isoleucyl-tRNA synthetase: HBN95_02255.
* L-Leucine => L-Leucyl-tRNA. ATP + L-Leucine + tRNA(Leu) <=> AMP + Diphosphate + L-Leucyl-tRNA (R03657, EC 6.1.1.4). Catalysed by leucyl-tRNA synthetase: HBN95_02490.
* L-Lysine => L-Lysyl-tRNA. ATP + L-Lysine + tRNA(Lys) <=> AMP + Diphosphate + L-Lysyl-tRNA (R03658, EC 6.1.1.6). Catalysed by lysyl-tRNA synthetase, class II: lysS (HBN95_01365).
* L-Methionine => L-Methionyl-tRNA. ATP + L-Methionine + tRNA(Met) <=> AMP + Diphosphate + L-Methionyl-tRNA (R03659, EC 6.1.1.10). Catalysed by methionyl-tRNA synthetase: HBN95_02320.
* L-Methionyl-tRNA + 10-Formyltetrahydrofolate <=> Tetrahydrofolate + N-Formylmethionyl-tRNA (R03940, EC 2.1.2.9). Catalysed by methionyl-tRNA formyltransferase: HBN95_05055.
* L-Phenylalanine => L-Phenylalanyl-tRNA(Phe). ATP + L-Phenylalanine + tRNA(Phe) <=> AMP + Diphosphate + L-Phenylalanyl-tRNA(Phe) (R03660, EC 6.1.1.20). Catalysed by phenylalanyl-tRNA synthetase alpha chain: pheS (HBN95_01710); phenylalanyl-tRNA synthetase beta chain: HBN95_04760.
* L-Proline => L-Prolyl-tRNA(Pro). ATP + L-Proline + tRNA(Pro) <=> AMP + Diphosphate + L-Prolyl-tRNA(Pro) (R03661, EC 6.1.1.15). Catalysed by prolyl-tRNA synthetase: HBN95_04245.
* L-Serine => L-Seryl-tRNA(Ser). ATP + L-Serine + tRNA(Ser) <=> AMP + Diphosphate + L-Seryl-tRNA(Ser) (R03662, EC 6.1.1.11). Catalysed by seryl-tRNA synthetase: serS (HBN95_01065).
* L-Threonine => L-Threonyl-tRNA(Thr). ATP + L-Threonine + tRNA(Thr) <=> AMP + Diphosphate + L-Threonyl-tRNA(Thr) (R03663, EC 6.1.1.3). Catalysed by threonyl-tRNA synthetase: thrS (HBN95_00760).
* L-Tryptophan => L-Tryptophanyl-tRNA(Trp). ATP + L-Tryptophan + tRNA(Trp) <=> AMP + Diphosphate + L-Tryptophanyl-tRNA(Trp) (R03664, EC 6.1.1.2). Catalysed by tryptophanyl-tRNA synthetase: trpS (HBN95_00740).
* L-Valine => L-Valyl-tRNA(Val). ATP + L-Valine + tRNA(Val) <=> AMP + Diphosphate + L-Valyl-tRNA(Val) (R03665, EC 6.1.1.9). Catalysed by valyl-tRNA synthetase: HBN95_02175.
* L-Aspartate => L-Aspartyl-tRNA(Asp). tRNA(Asp) + L-Aspartate + ATP <=> L-Aspartyl-tRNA(Asp) + Diphosphate + AMP (R05577, EC 6.1.1.12). Catalysed by aspartyl-tRNA synthetase: aspS (HBN95_00055).
* L-Glutamate => L-Glutamyl-tRNA(Glu). tRNA(Glu) + L-Glutamate + ATP <=> L-Glutamyl-tRNA(Glu) + Diphosphate + AMP (R05578, EC 6.1.1.17). Catalysed by glutamyl-tRNA synthetase: HBN95_04575.
* L-Serine => L-Seryl-tRNA(Sec). ATP + L-Serine + tRNA(Sec) <=> AMP + Diphosphate + L-Seryl-tRNA(Sec) (R08218, EC 6.1.1.11). Catalysed by seryl-tRNA synthetase: serS.

Other genes on the map
* HBN95_00450: tRNA-Ala [K14218]
* HBN95_02595: tRNA-Ala [K14218]
* HBN95_00360: tRNA-Arg [K14219]
* HBN95_00640: tRNA-Arg [K14219]
* HBN95_03625: tRNA-Arg [K14219]
* HBN95_04715: tRNA-Arg [K14219]
* HBN95_02345: tRNA-Asn [K14220]
* HBN95_02915: tRNA-Asp [K14221]
* HBN95_01225: tRNA-Cys [K14222]
* HBN95_01460: tRNA-Gln [K14223]
* HBN95_00240: tRNA-Glu [K14224]
* HBN95_00215: tRNA-Gly [K14225]
* HBN95_00955: tRNA-Gly [K14225]
* HBN95_01120: tRNA-His [K14226]
* HBN95_02600: tRNA-Ile [K14227]
* HBN95_01870: tRNA-Leu [K14228]
* HBN95_04690: tRNA-Leu [K14228]
* HBN95_04740: tRNA-Leu [K14228]
* HBN95_04920: tRNA-Leu [K14228]
* HBN95_05100: tRNA-Leu [K14228]
* HBN95_00245: tRNA-Lys [K14229]
* HBN95_02045: tRNA-Ile [K14230]
* HBN95_02500: tRNA-Met [K14230]
* HBN95_02505: tRNA-Met [K14230]
* HBN95_04495: tRNA-Phe [K14231]
* HBN95_00485: tRNA-Pro [K14232]
* HBN95_03370: tRNA-Pro [K14232]
* HBN95_01715: tRNA-Ser [K14233]
* HBN95_03980: tRNA-Ser [K14233]
* HBN95_04460: tRNA-Ser [K14233]
* HBN95_04875: tRNA-Ser [K14233]
* HBN95_00260: tRNA-Thr [K14234]
* HBN95_02065: tRNA-Thr [K14234]
* HBN95_02890: tRNA-Thr [K14234]
* HBN95_02075: tRNA-Trp [K14235]
* HBN95_02885: tRNA-Tyr [K14236]
* HBN95_01675: tRNA-Val [K14237]
* HBN95_02910: tRNA-Val [K14237]

The pathway described above: Aminoacyl-tRNA biosynthesis - Chlamydia buteonis
KEGG pathway cbue00970
Class: Genetic Information Processing > Translation
